Riboflavin biosynthesis in Ruegeria pomeroyi DSS-3

Class: Cofactor biosynthesis. Proteins placed by automatic annotation (unreviewed entries).

Sub-pathway: 2-hydroxy-3-oxobutyl phosphate from D-ribulose 5-phosphate
Step 1 of 1: 3,4-dihydroxy-2-butanone-4-phosphate synthase (EC 4.1.99.12). Genes: ribB (SPO1761, Q5LSK6)
  D-ribulose 5-phosphate = (2S)-2-hydroxy-3-oxobutyl phosphate + formate + H(+) [RHEA:18457]

Sub-pathway: 5-amino-6-(D-ribitylamino)uracil from GTP
Step 1 of 4: GTP cyclohydrolase II (EC 3.5.4.25). Genes: ribBA (SPO3427, Q5LMY5)
  GTP + 4 H2O = 2,5-diamino-6-hydroxy-4-(5-phosphoribosylamino)-pyrimidine + formate + 2 phosphate + 3 H(+) [RHEA:23704]
Step 2 of 4: diaminohydroxyphosphoribosylaminopyrimidine deaminase (EC 3.5.4.26); 5-amino-6-(5-phosphoribosylamino)uracil reductase (EC 1.1.1.193). Genes: ribD (SPO1754, Q5LSL3)
  2,5-diamino-6-hydroxy-4-(5-phosphoribosylamino)-pyrimidine + H2O + H(+) = 5-amino-6-(5-phospho-D-ribosylamino)uracil + NH4(+) [RHEA:21868]
  5-amino-6-(5-phospho-D-ribitylamino)uracil + NADP(+) = 5-amino-6-(5-phospho-D-ribosylamino)uracil + NADPH + H(+) [RHEA:17845]

Sub-pathway: riboflavin from 2-hydroxy-3-oxobutyl phosphate and 5-amino-6-(D-ribitylamino)uracil
Step 1 of 2: 6,7-dimethyl-8-ribityllumazine synthase (EC 2.5.1.78). Genes: ribH-2 (SPO1762, Q5LSK5), ribH-1 (SPO0268, Q5LX59)
  (2S)-2-hydroxy-3-oxobutyl phosphate + 5-amino-6-(D-ribitylamino)uracil = 6,7-dimethyl-8-(1-D-ribityl)lumazine + phosphate + 2 H2O + H(+) [RHEA:26152]
